Phosphatidylglycerol biosynthesis in Vibrio galatheae

Class: Phospholipid metabolism. Proteins placed by automatic annotation (unreviewed entries).

Sub-pathway: phosphatidylglycerol from CDP-diacylglycerol
Step 2 of 2: phosphatidylglycerophosphatase (EC 3.1.3.27). Genes: TW81_14495 (A0A0F4NH76)
  a 1,2-diacyl-sn-glycero-3-phospho-(1'-sn-glycero-3'-phosphate) + H2O = a 1,2-diacyl-sn-glycero-3-phospho-(1'-sn-glycerol) + phosphate [RHEA:33751]
